One subsystem of EMBL GEMs Arcticibacter svalbardensis MN12 7, a genome-scale metabolic model of Arcticibacter svalbardensis MN12 7: 8 reactions and 12 genes.
The model file names no subsystems; reactions are grouped by the subsystem or pathway that their identifiers have in BiGG, VMH, KEGG or MetaCyc, so a group may be only a fragment of its pathway.

reaction | equation | compartment | EC | gene rule | PMID
Oxoglutarate dehydrogenase (dihydrolipoamide S-succinyltransferase) | CoA + S Succinyldihydrolipoamide => Succinyl-CoA + Dihydrolipoamide | cytosol | 2.3.1.61 | WP_016193981.1 or WP_016196794.1 | -
Fumarase | Fumarate + H2O <=> L-Malate | cytosol | 4.2.1.2 | WP_016195614.1 | -
Malate dehydrogenase | L-Malate + NAD+ <=> H+ + NADH + Oxaloacetate | cytosol | 1.1.1.37 | WP_016193558.1 or WP_016195827.1 | -
Citrate synthase | Acetyl-CoA + H2O + Oxaloacetate => Citrate + CoA + H+ | cytosol | 2.3.3.3 | WP_016195103.1 | -
Aconitase | Citrate <=> Isocitrate | cytosol | 4.2.1.3 | WP_016194830.1 | -
Isocitrate dehydrogenase (NADP) | Isocitrate + NADP+ <=> 2-Oxoglutarate + CO2 + NADPH | cytosol | 1.1.1.42 | WP_040298708.1 | -
2-Oxogluterate dehydrogenase | 2-Oxoglutarate + CoA + NAD+ => CO2 + NADH + Succinyl-CoA | cytosol | 2.3.1.61 | (WP_016196758.1 and WP_016196794.1 and WP_016196795.1) or (WP_016196791.1 and WP_016196794.1 and WP_016196795.1) or (WP_016196794.1 and WP_016196795.1 and WP_040300606.1) | -
2 oxoglutarate decarboxylase | 2-Oxoglutarate + H+ => CO2 + Succinic semialdehyde | cytosol | 4.1.1.71 | WP_016196795.1 | -

Subsystem: Citric Acid Cycle